Phenylalanine metabolism - Cellulosilyticum sp. WCF-2
KEGG pathway cew00360
Organism: Cellulosilyticum sp. WCF-2 (Prokaryotes > Bacteria > Clostridia > Cellulosilyticum)
Derived from the reference map by orthology, which does not show that the pathway is active here.
Class: Metabolism > Amino acid metabolism

Reactions
- Phenylacetic acid => Phenylacetyl-CoA. ATP + Phenylacetic acid + CoA <=> AMP + Diphosphate + Phenylacetyl-CoA (R02539, EC 6.2.1.30). Catalysed by phenylacetate-CoA ligase: EKH84_02315, EKH84_07020, EKH84_07025.
- Phenylacetyl-CoA => Phenylacetic acid. Phenylacetyl-CoA + H2O <=> Phenylacetic acid + CoA (R09840, EC 3.1.2.-). Catalysed by acyl-CoA thioesterase: EKH84_12370.
- Phenylpyruvate <=> L-Phenylalanine. L-Phenylalanine + 2-Oxoglutarate <=> Phenylpyruvate + L-Glutamate (R00694, EC 2.6.1.1, 2.6.1.9). Catalysed by histidinol-phosphate aminotransferase: hisC (EKH84_15070); aspartate aminotransferase: EKH84_20675.
